A KEGG organism pathway
Organism: Phocoenobacter atlanticus (Prokaryotes > Bacteria > other Gammaproteobacteria > Phocoenobacter)
Projected from a reference pathway through KEGG orthologs, so not all of it need apply to this organism.

Reaction sequence 1:
1. UDP-N-acetyl-alpha-D-glucosamine => UDP-3-O-(3-hydroxytetradecanoyl)-N-acetylglucosamine. (3R)-3-Hydroxytetradecanoyl-[acyl-carrier protein] + UDP-N-acetyl-alpha-D-glucosamine <=> Acyl-carrier protein + UDP-3-O-(3-hydroxytetradecanoyl)-N-acetylglucosamine (R04567, EC 2.3.1.129). Catalysed by UDP-N-acetylglucosamine acyltransferase: lpxA (KGI96_05185).
2. UDP-3-O-(3-hydroxytetradecanoyl)-N-acetylglucosamine => UDP-3-O-(3-hydroxytetradecanoyl)-D-glucosamine. UDP-3-O-(3-hydroxytetradecanoyl)-N-acetylglucosamine + H2O <=> UDP-3-O-(3-hydroxytetradecanoyl)-D-glucosamine + Acetate (R04587, EC 3.5.1.108). Catalysed by UDP-3-O-[3-hydroxymyristoyl] N-acetylglucosamine deacetylase: lpxC (KGI96_10925).
3. UDP-3-O-(3-hydroxytetradecanoyl)-D-glucosamine => UDP-2,3-bis(3-hydroxytetradecanoyl)glucosamine. UDP-3-O-(3-hydroxytetradecanoyl)-D-glucosamine + (3R)-3-Hydroxytetradecanoyl-[acyl-carrier protein] <=> UDP-2,3-bis(3-hydroxytetradecanoyl)glucosamine + Acyl-carrier protein (R04550, EC 2.3.1.191). Catalysed by UDP-3-O-[3-hydroxymyristoyl] glucosamine N-acyltransferase: lpxD (KGI96_05195).
4. UDP-2,3-bis(3-hydroxytetradecanoyl)glucosamine => Lipid X. UDP-2,3-bis(3-hydroxytetradecanoyl)glucosamine + H2O <=> UMP + Lipid X (R04549, EC 3.6.1.54). Catalysed by UDP-2,3-diacylglucosamine hydrolase: lpxH (KGI96_07490).
5. UDP-2,3-bis(3-hydroxytetradecanoyl)glucosamine + Lipid X => Lipid A disaccharide. UDP-2,3-bis(3-hydroxytetradecanoyl)glucosamine + Lipid X <=> UDP + Lipid A disaccharide (R04606, EC 2.4.1.182). Catalysed by lipid-A-disaccharide synthase: lpxB (KGI96_06235).
6. Lipid A disaccharide => 2,3,2'3'-Tetrakis(3-hydroxytetradecanoyl)-D-glucosaminyl-1,6-beta-D-glucosamine 1,4'-bisphosphate. ATP + Lipid A disaccharide <=> ADP + 2,3,2'3'-Tetrakis(3-hydroxytetradecanoyl)-D-glucosaminyl-1,6-beta-D-glucosamine 1,4'-bisphosphate (R04657, EC 2.7.1.130). Catalysed by tetraacyldisaccharide 4'-kinase: lpxK (KGI96_06745).
7. 2,3,2'3'-Tetrakis(3-hydroxytetradecanoyl)-D-glucosaminyl-1,6-beta-D-glucosamine 1,4'-bisphosphate => 3-Deoxy-D-manno-octulosonyl-lipid IV(A). 2,3,2'3'-Tetrakis(3-hydroxytetradecanoyl)-D-glucosaminyl-1,6-beta-D-glucosamine 1,4'-bisphosphate + CMP-3-deoxy-D-manno-octulosonate <=> 3-Deoxy-D-manno-octulosonyl-lipid IV(A) + CMP (R04658, EC 2.4.99.12). Catalysed by 3-deoxy-D-manno-octulosonic-acid transferase: waaA (KGI96_01710).
8. 3-Deoxy-D-manno-octulosonyl-lipid IV(A) => KDO2-lipid IVA. 3-Deoxy-D-manno-octulosonyl-lipid IV(A) + CMP-3-deoxy-D-manno-octulosonate <=> KDO2-lipid IVA + CMP (R05074, EC 2.4.99.13). Catalysed by 3-deoxy-D-manno-octulosonic-acid transferase: waaA.
9. KDO2-lipid IVA => Lauroyl-KDO2-lipid IV(A). Dodecanoyl-[acyl-carrier protein] + KDO2-lipid IVA <=> Lauroyl-KDO2-lipid IV(A) + Acyl-carrier protein (R05146, EC 2.3.1.241). Catalysed by Kdo2-lipid IVA lauroyltransferase/acyltransferase: lpxL (KGI96_06855).
10. Lauroyl-KDO2-lipid IV(A) => KDO2-lipid A. Tetradecanoyl-[acp] + Lauroyl-KDO2-lipid IV(A) <=> KDO2-lipid A + Acyl-carrier protein (R05075, EC 2.3.1.243). Catalysed by lauroyl-Kdo2-lipid IVA myristoyltransferase: lpxM (KGI96_08525).

Further reactions:
3-Deoxy-D-manno-octulosonyl-lipid IV(A) => 4-O-Phospho-alpha-Kdo-(2->6)-lipid IVA. 3-Deoxy-D-manno-octulosonyl-lipid IV(A) + ATP <=> 4-O-Phospho-alpha-Kdo-(2->6)-lipid IVA + ADP (R09767, EC 2.7.1.166). Catalysed by 3-deoxy-D-manno-octulosonic acid kinase: KGI96_00170.
(9Z)-Hexadec-9-enoyl-KDO2-lipid IV(A) => Palmitoleoyl-myristoyl-KDO2-lipid A. Tetradecanoyl-[acp] + (9Z)-Hexadec-9-enoyl-KDO2-lipid IV(A) <=> Palmitoleoyl-myristoyl-KDO2-lipid A + Acyl-carrier protein (R12197, EC 2.3.1.243). Catalysed by lauroyl-Kdo2-lipid IVA myristoyltransferase: lpxM.
D-Arabinose 5-phosphate => 3-Deoxy-D-manno-octulosonate 8-phosphate. 3-Deoxy-D-manno-octulosonate 8-phosphate + Orthophosphate <=> Phosphoenolpyruvate + D-Arabinose 5-phosphate + H2O (R03254, EC 2.5.1.55). Catalysed by 2-dehydro-3-deoxyphosphooctonate aldolase (KDO 8-P synthase): kdsA (KGI96_05100).
3-Deoxy-D-manno-octulosonate 8-phosphate => 3-Deoxy-D-manno-octulosonate. 3-Deoxy-D-manno-octulosonate 8-phosphate + H2O <=> 3-Deoxy-D-manno-octulosonate + Orthophosphate (R03350, EC 3.1.3.45). Catalysed by 3-deoxy-D-manno-octulosonate 8-phosphate phosphatase (KDO 8-P phosphatase): KGI96_08875.
3-Deoxy-D-manno-octulosonate => CMP-3-deoxy-D-manno-octulosonate. CTP + 3-Deoxy-D-manno-octulosonate <=> Diphosphate + CMP-3-deoxy-D-manno-octulosonate (R03351, EC 2.7.7.38). Catalysed by 3-deoxy-manno-octulosonate cytidylyltransferase (CMP-KDO synthetase): kdsB (KGI96_06755).
Sedoheptulose 7-phosphate <=> D-glycero-beta-D-manno-Heptose 7-phosphate (R05645, EC 5.3.1.28). Catalysed by D-sedoheptulose 7-phosphate isomerase: lpcA (KGI96_06215).
D-glycero-beta-D-manno-Heptose 7-phosphate => D-glycero-beta-D-manno-Heptose 1,7-bisphosphate. ATP + D-glycero-beta-D-manno-Heptose 7-phosphate <=> ADP + D-glycero-beta-D-manno-Heptose 1,7-bisphosphate (R05646, EC 2.7.1.167). Catalysed by D-beta-D-heptose 7-phosphate kinase / D-beta-D-heptose 1-phosphate adenosyltransferase: hldE (KGI96_02560).
D-glycero-beta-D-manno-Heptose 1,7-bisphosphate => D-glycero-beta-D-manno-Heptose 1-phosphate. D-glycero-beta-D-manno-Heptose 1,7-bisphosphate + H2O <=> D-glycero-beta-D-manno-Heptose 1-phosphate + Orthophosphate (R05647, EC 3.1.3.82). Catalysed by D-glycero-D-manno-heptose 1,7-bisphosphate phosphatase: gmhB (KGI96_03470), KGI96_09225.
D-glycero-beta-D-manno-Heptose 1-phosphate => ADP-D-glycero-beta-D-manno-heptose. ATP + D-glycero-beta-D-manno-Heptose 1-phosphate <=> Diphosphate + ADP-D-glycero-beta-D-manno-heptose (R05644, EC 2.7.7.70). Catalysed by D-beta-D-heptose 7-phosphate kinase / D-beta-D-heptose 1-phosphate adenosyltransferase: hldE.
ADP-D-glycero-beta-D-manno-heptose <=> ADP-L-glycero-beta-D-manno-heptose (R05176, EC 5.1.3.20). Catalysed by ADP-L-glycero-D-manno-heptose 6-epimerase: rfaD (KGI96_09665).
Sedoheptulose 7-phosphate <=> D-glycero-alpha-D-manno-Heptose 7-phosphate (R09769, EC 5.3.1.28). Catalysed by D-sedoheptulose 7-phosphate isomerase: lpcA.
D-glycero-alpha-D-manno-Heptose 1,7-bisphosphate => D-glycero-alpha-D-manno-Heptose 1-phosphate. D-glycero-alpha-D-manno-Heptose 1,7-bisphosphate + H2O <=> D-glycero-alpha-D-manno-Heptose 1-phosphate + Orthophosphate (R09771, EC 3.1.3.83). Catalysed by D-glycero-D-manno-heptose 1,7-bisphosphate phosphatase: gmhB, KGI96_09225.
Octadecanoyl-[acyl-carrier protein] + H. pylori KDO2-lipid IVA <=> Stearoyl-KDO2-lipid IVA + Acyl-carrier protein (R12193, EC 2.3.1.-). Catalysed by Kdo2-lipid IVA lauroyltransferase/acyltransferase: lpxL.
D-Arabinose 5-phosphate <=> D-Ribulose 5-phosphate (R01530, EC 5.3.1.13). Catalysed by arabinose-5-phosphate isomerase: KGI96_05765.
3-Deoxy-D-manno-octulosonyl-lipid IV(A) + CMP-3-deoxy-D-manno-octulosonate <=> Di[3-deoxy-D-manno-octulosonyl]-lipid IV(A) + CMP (R06285, EC 2.4.99.13). Catalysed by 3-deoxy-D-manno-octulosonic-acid transferase: waaA.

Other genes on the map:
rfaC (KGI96_08405): lipopolysaccharide heptosyltransferase RfaC [K02841; EC 2.4.99.23]
waaF (KGI96_08410): lipopolysaccharide heptosyltransferase II [K02843; EC 2.4.99.24]
KGI96_01705: O-antigen ligase family protein [K02847; EC 2.4.99.26]

This pathway is Lipopolysaccharide biosynthesis - Phocoenobacter atlanticus.
KEGG pathway patl00540
Class: Metabolism > Glycan biosynthesis and metabolism

Lipopolysaccharide (LPS) is the major component of the outer membrane of Gram-negative bacteria consisting of three domains: a hydrophobic anchor called lipid A, a non-repeating core oligosaccharide (OS) and a repetitive glycan polymer called O-antigen or O-polysaccharide (O-PS). The enzymes for the biosynthesis of lipid A are well conserved among Gram-negative bacterial species. The core OS connecting lipid A with O-antigen is divided into inner and outer parts. Five core types, K-12 and R1-R4, are identified in Escherichia coli, with the common inner part composed of Kdo (ketodeoxyoctulosonic acid) and Hep (heptose) residues and the outer part made of various sugar residues. O-antigen is the most variable part used for serotyping of pathogenic Escherichia coli, where about 170 types are known. All three domains are involved in toxicity, pathogenicity, antimicrobial resistance and other activities.

Modules complete in this genome:
KDO2-lipid A biosynthesis, Raetz pathway, LpxL-LpxM type (M00060)
